(R)-pantothenate biosynthesis in Actinomarinicola tropica

Class: Cofactor biosynthesis. Proteins placed by automatic annotation (unreviewed entries).

Sub-pathway: (R)-pantoate from 3-methyl-2-oxobutanoate
Step 1 of 2: 3-methyl-2-oxobutanoate hydroxymethyltransferase (EC 2.1.2.11). Genes: panB (GH723_18210, A0A5Q2RR13)
  (6R)-5,10-methylene-5,6,7,8-tetrahydrofolate + 3-methyl-2-oxobutanoate + H2O = 2-dehydropantoate + (6S)-5,6,7,8-tetrahydrofolate [RHEA:11824]

Sub-pathway: beta-alanine from L-aspartate
Step 1 of 1: aspartate 1-decarboxylase (EC 4.1.1.11). Genes: panD (GH723_06145, A0A5Q2RIL4)
  L-aspartate + H(+) = beta-alanine + CO2 [RHEA:19497]

Sub-pathway: (R)-pantothenate from (R)-pantoate and beta-alanine
Step 1 of 1: pantoate--beta-alanine ligase (AMP-forming) (EC 6.3.2.1). Genes: panC (GH723_16055, A0A5Q2RLY9)
  (R)-pantoate + beta-alanine + ATP = (R)-pantothenate + AMP + diphosphate + H(+) [RHEA:10912]
